Organism: Bacillus oleivorans. Proteins placed by automatic annotation (unreviewed entries).

Sub-pathway: AMP from IMP
Step 1 of 2: adenylosuccinate synthase (EC 6.3.4.4). Genes: purA (SAMN05877753_10138, A0A285CGI2)
  IMP + L-aspartate + GTP = N(6)-(1,2-dicarboxyethyl)-AMP + GDP + phosphate + 2 H(+) [RHEA:15753]
Step 2 of 2: adenylosuccinate lyase (EC 4.3.2.2). Genes: SAMN05877753_103164 (A0A285CQ32)
  (2S)-2-[5-amino-1-(5-phospho-beta-D-ribosyl)imidazole-4-carboxamido]succinate = 5-amino-1-(5-phospho-beta-D-ribosyl)imidazole-4-carboxamide + fumarate [RHEA:23920]
  N(6)-(1,2-dicarboxyethyl)-AMP = fumarate + AMP [RHEA:16853]

Pathway: AMP biosynthesis via de novo pathway (purine metabolism) in Bacillus oleivorans.
